L-glutamate degradation via mesaconate pathway in Natronococcus jeotgali DSM 18795

Class: Amino-acid degradation. Proteins placed by automatic annotation (unreviewed entries).

Sub-pathway: acetate and pyruvate from L-glutamate
Step 1 of 4: methylaspartate mutase (EC 5.4.99.1). Genes: glmE (C492_17810, L9WUJ5), glmS (C492_17805, L9WXS4)
  (2S,3S)-3-methyl-L-aspartate = L-glutamate [RHEA:12857]
Step 2 of 4: methylaspartate ammonia-lyase (EC 4.3.1.2). Genes: C492_17815 (L9WUL8)
  (2S,3S)-3-methyl-L-aspartate = mesaconate + NH4(+) [RHEA:12829]
